# Cyanoamino acid metabolism - Streptomyces globosus
KEGG pathway sgz00460
Organism: Streptomyces globosus (Prokaryotes > Bacteria > Actinomycetota > Streptomyces)
The steps and any description are KEGG's general ones. This genome's genes are matched to them by orthology.
Class: Metabolism > Metabolism of other amino acids

[Reactions]
  L-Asparagine => L-Aspartate. L-Asparagine + H2O <=> L-Aspartate + Ammonia (R00485, EC 3.5.1.1). Catalysed by L-asparaginase: C0216_08260.
  3-Cyano-L-alanine => gamma-Glutamyl-beta-cyanoalanine. 3-Cyano-L-alanine + L-Glutamate <=> gamma-Glutamyl-beta-cyanoalanine + H2O (R03970, EC 2.3.2.2). Catalysed by gamma-glutamyltranspeptidase / glutathione hydrolase: ggt (C0216_09815).
  3-Aminopropiononitrile => gamma-Glutamyl-beta-aminopropiononitrile. 3-Aminopropiononitrile + L-Glutamate <=> gamma-Glutamyl-beta-aminopropiononitrile + H2O (R03971, EC 2.3.2.2). Catalysed by gamma-glutamyltranspeptidase / glutathione hydrolase: ggt.
  Dhurrin => (S)-4-Hydroxymandelonitrile. Dhurrin + H2O <=> (S)-4-Hydroxymandelonitrile + beta-D-Glucose (R10035, EC 3.2.1.21). Catalysed by beta-glucosidase: C0216_19840; beta-glucosidase: C0216_15110, C0216_17910.
  Glycine <=> L-Serine. 5,10-Methylenetetrahydrofolate + Glycine + H2O <=> Tetrahydrofolate + L-Serine (R00945, EC 2.1.2.1). Catalysed by glycine hydroxymethyltransferase: glyA (C0216_03470), C0216_05645, C0216_06150.
  Prunasin => Mandelonitrile. Prunasin + H2O <=> Mandelonitrile + D-Glucose (R02558, EC 3.2.1.21). Catalysed by beta-glucosidase: C0216_19840; beta-glucosidase: C0216_15110, C0216_17910.
  Amygdalin => Prunasin. Prunasin + D-Glucose <=> Amygdalin + H2O (R02985, EC 3.2.1.21). Catalysed by beta-glucosidase: C0216_19840; beta-glucosidase: C0216_15110, C0216_17910.
  Lotaustralin => (2R)-2-Hydroxy-2-methylbutanenitrile. Lotaustralin + H2O <=> (2R)-2-Hydroxy-2-methylbutanenitrile + beta-D-Glucose (R10039, EC 3.2.1.21). Catalysed by beta-glucosidase: C0216_19840; beta-glucosidase: C0216_15110, C0216_17910.
  Linamarin => Acetone cyanohydrin. Linamarin + H2O <=> Acetone cyanohydrin + beta-D-Glucose (R10040, EC 3.2.1.21). Catalysed by beta-glucosidase: C0216_19840; beta-glucosidase: C0216_15110, C0216_17910.
